MAPK signaling pathway - fly - Ischnura elegans (blue-tailed damselfly)
KEGG pathway iel04013
Organism: Ischnura elegans (blue-tailed damselfly) (Eukaryotes > Animals > Insects > other Insecta)
Genes are placed on KEGG's reference pathway by orthology. The organism may not use every step.
Class: Environmental Information Processing > Signal transduction

The mitogen-activated protein kinase (MAPK) signaling cascades that are highly conserved from yeast to mammals use protein phosphorylation to convey signals intracellularly, and play a crucial role in mitosis, apoptosis, motility and metabolism. In fruit fly, three major classes of MAPK pathways have been distinguished with little or no redundancy, including extracellular signal-regulated kinase (ERK) / Rolled, c-Jun N-terminal kinase (JNK) / Bsk, and p38 kinase. Signals from growth factors or mitogens are dominantly transduced by the ERK pathway, whereas the JNK and p38 pathways are activated mostly by environmental stresses. The MAPK signaling cascades are typically linked to regulation of gene expression, because transcription factors are often the targets of regulatory phosphorylation events.

[Interactions and regulation (reference wiring, genes placed by orthology)]
kek1 inhibits Egfr.
vap inhibits Ras85D.
Ras85D activates Raf.
Raf binds 14-3-3zeta.
Raf phosphorylates Dsor1.
Dsor1 phosphorylates rl.
rl inhibits LOC124166372/LOC124167053 by phosphorylation.
LOC124166372/LOC124167053 represses expression of 124171177 [NR2E1].
sev activates drk and LOC124164191.
drk activates LOC124153989.
LOC124153989 activates Ras85D.
LOC124164191 activates drk.
RasGAP1 inhibits Ras85D.
124154100 [PPP2C]/LOC124157866/LOC124171874 dephosphorylates ksr and Raf.
ksr binds 14-3-3zeta.
msk activates rl.
124170825 [SIAH1]/124153387 [SIAH1] binds ebi.
124170825 [SIAH1]/124153387 [SIAH1] activates eff.
Shark acts indirectly on msn.
msn phosphorylates LOC124154446 and 124170568 [MAP3K7].
124170568 [MAP3K7] phosphorylates LOC124155423.
LOC124155423 phosphorylates bsk.
bsk phosphorylates Jra.
Rac1/Mtl/124161285 [RAC1] activates msn and LOC124154446.
alph inhibits LOC124154446 and 124170568 [MAP3K7] by dephosphorylation.
Cka binds bsk and Jra.
Jra induces expression of dpp and chic.
Mekk1 phosphorylates lic.
lic phosphorylates LOC124157927.
LOC124157927 phosphorylates Mef2.
LOC124157927 indirectly induces expression of LOC124155806.
Mef2 induces expression of Sod2.
Ask1 phosphorylates lic.
124170568 [MAP3K7] phosphorylates lic.
LOC124154446 phosphorylates lic.
dpp activates tkv.
tkv acts indirectly on LOC124157927.

[Genes]
124161998: torso-like protein [K12377]
tsl (124162339): torso-like protein [K12377]
124162733: torso-like protein [K12377]
aos (124166887): protein giant-lens [K02104]
Egfr (124167060): epidermal growth factor receptor isoform X1 [K04361; EC 2.7.10.1]
kek1 (124157849): leucine-rich repeat-containing protein 24-like [K20230]
sev (124164913): proto-oncogene tyrosine-protein kinase ROS [K05088; EC 2.7.10.1]
drk (124171870): growth factor receptor-bound protein 2 [K04364]
LOC124164191 (124164191): tyrosine-protein phosphatase non-receptor type 11-like isoform X1 [K07293; EC 3.1.3.48]
LOC124153989 (124153989): protein son of sevenless-like [K03099]
Ras85D (124157982): GTPase HRas [K07827]
vap (124166992): ras GTPase-activating protein 1 isoform X1 [K04352]
RasGAP1 (124161115): GTPase-activating protein isoform X1 [K12380]
Raf (124171889): serine/threonine-protein kinase B-raf isoform X1 [K04365; EC 2.7.11.1]
14-3-3zeta (124154311): 14-3-3 protein zeta isoform X1 [K16197]
124154100: serine/threonine-protein phosphatase 2A catalytic subunit alpha isoform-like [K04382; EC 3.1.3.16]
LOC124157866 (124157866): serine/threonine-protein phosphatase 2A catalytic subunit beta isoform-like [K04382; EC 3.1.3.16]
LOC124171874 (124171874): serine/threonine-protein phosphatase 2A catalytic subunit beta isoform [K04382; EC 3.1.3.16]
ksr (124159163): kinase suppressor of Ras 2 [K18529; EC 2.7.11.1]
Dsor1 (124166391): dual specificity mitogen-activated protein kinase kinase dSOR1 isoform X1 [K04368; EC 2.7.12.2]
rl (124159264): mitogen-activated protein kinase 1 [K04371; EC 2.7.11.24]
msk (124158738): importin-7 [K20223]
124171177: nuclear receptor subfamily 2 group E member 1-like [K08545]
LOC124166372 (124166372): transducin-like enhancer protein 4 isoform X1 [K04497]
LOC124167053 (124167053): protein groucho-like isoform X1 [K04497]
emb (124157510): exportin-1 [K14290]
124170825: E3 ubiquitin-protein ligase Siah1-like isoform X1 [K04506; EC 2.3.2.27]
124153387: E3 ubiquitin-protein ligase sina-like [K04506; EC 2.3.2.27]
ebi (124160967): F-box-like/WD repeat-containing protein TBL1XR1-B [K04508]
eff (124160549): ubiquitin-conjugating enzyme E2-17 kDa [K06689; EC 2.3.2.23]
Src42A (124158018): tyrosine-protein kinase Src42A isoform X1 [K08892; EC 2.7.10.2]
Src64B (124163906): tyrosine-protein kinase Src64B [K05704; EC 2.7.10.2]
Btk (124162722): tyrosine-protein kinase Btk29A isoform X1 [K07364; EC 2.7.10.2]
Shark (124154542): tyrosine-protein kinase Shark isoform X1 [K17512; EC 2.7.10.2]
msn (124160916): serine/threonine-protein kinase mig-15 isoform X1 [K08840; EC 2.7.11.1]
Rac1 (124173281): ras-related protein Rac1 [K04392]
124161285: ras-like GTP-binding protein RhoL [K04392]
Mtl (124163529): ras-related C3 botulinum toxin substrate 1 [K04392]
CYLD (124155471): ubiquitin carboxyl-terminal hydrolase CYLD [K08601; EC 3.4.19.12]
LOC124154446 (124154446): LOW QUALITY PROTEIN: mitogen-activated protein kinase kinase kinase 10 [K04417; EC 2.7.11.25]
124170568: mitogen-activated protein kinase kinase kinase 7-like isoform X1 [K04427; EC 2.7.11.25]
alph (124167801): protein phosphatase 1B isoform X1 [K04461; EC 3.1.3.16]
LOC124155423 (124155423): dual specificity mitogen-activated protein kinase kinase 4 isoform X1 [K04430; EC 2.7.12.2]
bsk (124171808): stress-activated protein kinase JNK isoform X1 [K04440; EC 2.7.11.24]
Cka (124158035): striatin-3 [K17608]
Jra (124157984): transcription factor AP-1 [K04448]
dpp (124157716): protein decapentaplegic [K04662]
chic (124168489): profilin [K05759]
tkv (124170516): bone morphogenetic protein receptor type-1B [K13578; EC 2.7.11.30]
Mekk1 (124160207): mitogen-activated protein kinase kinase kinase 4 isoform X1 [K04428; EC 2.7.11.25]
Ask1 (124161210): mitogen-activated protein kinase kinase kinase 15 isoform X1 [K04426; EC 2.7.11.25]
lic (124171180): dual specificity mitogen-activated protein kinase kinase 6 [K04432; EC 2.7.12.2]
LOC124157927 (124157927): mitogen-activated protein kinase p38b-like isoform X1 [K04441; EC 2.7.11.24]
124167279: dual oxidase 2-like [K13411; EC 1.6.3.1, 1.11.1.-]
Duox (124159382): dual oxidase [K13411; EC 1.6.3.1, 1.11.1.-]
LOC124155806 (124155806): optomotor-blind protein-like isoform X1 [K10176]
Mef2 (124165865): myocyte-specific enhancer factor 2 isoform X1 [K09260]
Sod2 (124170995): superoxide dismutase [Mn], mitochondrial isoform X1 [K04564; EC 1.15.1.1]
